N(7)-methylguanine-tRNA biosynthesis in Branchiostoma belcheri

Class: tRNA modification. Proteins placed by automatic annotation (unreviewed entries).

Member: tRNA (guanine(46)-N(7))-methyltransferase (EC 2.1.1.33). Genes: LOC109467121 (A0A6P4Y843)
  guanosine(46) in tRNA + S-adenosyl-L-methionine = N(7)-methylguanosine(46) in tRNA + S-adenosyl-L-homocysteine [RHEA:42708]
Other members. Genes: LOC109487369 (A0A6P5AL06)
